Sucrose metabolism in Bombiscardovia coagulans

Class: Glycan biosynthesis. Proteins placed by automatic annotation (unreviewed entries).

Other members. Genes: BOCO_1393 (A0A261EPB7)
